7,8-dihydroneopterin triphosphate biosynthesis in Mangrovibacillus cuniculi

Class: Cofactor biosynthesis. Proteins placed by automatic annotation (unreviewed entries).

Sub-pathway: 7,8-dihydroneopterin triphosphate from GTP
Step 1 of 1: GTP cyclohydrolase I (EC 3.5.4.16). Genes: folE2 (G8O30_14945, A0A7S8CDS0)
  GTP + H2O = 7,8-dihydroneopterin 3'-triphosphate + formate + H(+) [RHEA:17473]
